Pathway: Selenocompound metabolism - Corynebacterium yudongzhengii
KEGG pathway cyz00450
Organism: Corynebacterium yudongzhengii (Prokaryotes > Bacteria > Actinomycetota > Corynebacterium)
Projected from a reference pathway through KEGG orthologs, so not all of it need apply to this organism.
Only part of this genome's gene assignments is listed here.
Class: Metabolism > Metabolism of other amino acids

Reactions:
  L-Selenocysteine => L-Selenocystathionine. O-Phosphorylhomoserine + L-Selenocysteine <=> L-Selenocystathionine + Orthophosphate (R04944, EC 2.5.1.48). Catalysed by cystathionine gamma-synthase: C3B44_09300.
  L-Selenocystathionine => Selenohomocysteine. L-Selenocystathionine + H2O <=> Selenohomocysteine + Ammonia + Pyruvate (R04941, EC 4.4.1.13). Catalysed by cysteine-S-conjugate beta-lyase: C3B44_08720.
  L-Selenomethionine => Selenomethionyl-tRNA(Met). ATP + L-Selenomethionine + tRNA(Met) <=> AMP + Diphosphate + Selenomethionyl-tRNA(Met) (R04773, EC 6.1.1.10). Catalysed by methionyl-tRNA synthetase: C3B44_07940.
  L-Selenocysteine => L-Selenocystathionine. O-Succinyl-L-homoserine + L-Selenocysteine <=> L-Selenocystathionine + Succinate (R04946, EC 2.5.1.48). Catalysed by cystathionine gamma-synthase: C3B44_09300.
  Selenite => Hydrogen selenide. Hydrogen selenide + 3 NADP+ + 3 H2O <=> Selenite + 3 NADPH + 5 H+ (R03596, EC 1.8.1.9). Catalysed by thioredoxin reductase (NADPH): trxB (C3B44_11520).
  Methylselenic acid => Methaneselenol. 2 NADPH + 2 H+ + Methylselenic acid <=> 2 NADP+ + 2 H2O + Methaneselenol (R09372, EC 1.8.1.9). Catalysed by thioredoxin reductase (NADPH): trxB.
